Carbon fixation pathways in prokaryotes - Corynebacterium deserti
KEGG pathway cdx00720
Organism: Corynebacterium deserti (Prokaryotes > Bacteria > Actinomycetota > Corynebacterium)
The steps and any description are KEGG's general ones. This genome's genes are matched to them by orthology.
Class: Metabolism > Energy metabolism

[Phosphate acetyltransferase-acetate kinase pathway, acetyl-CoA => acetate (module M00579, complete in this genome)]
(1) Acetyl-CoA <=> Acetyl phosphate. Acetyl-CoA + Orthophosphate <=> CoA + Acetyl phosphate (R00230, EC 2.3.1.8). Catalysed by phosphate acetyltransferase: pta (CDES_12395).
(2) Acetyl phosphate <=> Acetate. ATP + Acetate <=> ADP + Acetyl phosphate (R00315, EC 2.7.2.1). Catalysed by acetate kinase: ackA (CDES_12390).

[Reductive citrate cycle (Arnon-Buchanan cycle) (module M00173, partly present)]
(1) Acetyl-CoA => Pyruvate. Reaction R01196 or R10866. No gene is listed for this step.
(2) Pyruvate => Phosphoenolpyruvate. Reaction R00199 or R00206. No gene is listed for this step.
(3) Phosphoenolpyruvate => Oxaloacetate. Orthophosphate + Oxaloacetate <=> H2O + Phosphoenolpyruvate + CO2 (R00345, EC 4.1.1.31). Catalysed by phosphoenolpyruvate carboxylase: ppc (CDES_07915).
Alternative to steps 2-3: Pyruvate => Oxaloacetate. ATP + Pyruvate + HCO3- <=> ADP + Orthophosphate + Oxaloacetate (R00344, EC 6.4.1.1). Catalysed by pyruvate carboxylase: pyc (CDES_03520).
(4) Oxaloacetate => (S)-Malate. (S)-Malate + NAD+ <=> Oxaloacetate + NADH + H+ (R00342, EC 1.1.1.37). Catalysed by malate dehydrogenase: mdh (CDES_10830).
(5) (S)-Malate <=> Fumarate. (S)-Malate <=> Fumarate + H2O (R01082, EC 4.2.1.2). Catalysed by fumarate hydratase, class II: fumC (CDES_04915).
(6) Fumarate <=> Succinate. Quinone + Succinate <=> Hydroquinone + Fumarate (R02164, EC 1.3.5.1). Catalysed by succinate dehydrogenase flavoprotein subunit: sdhA (CDES_02070); succinate dehydrogenase iron-sulfur subunit: CDES_02075; succinate dehydrogenase cytochrome b subunit: CDES_02065.
(7) Succinate => Succinyl-CoA. ATP + Succinate + CoA <=> ADP + Orthophosphate + Succinyl-CoA (R00405, EC 6.2.1.5). Catalysed by succinyl-CoA synthetase alpha subunit: sucD (CDES_11615); succinyl-CoA synthetase beta subunit: sucC (CDES_11620).
(8) Succinyl-CoA => 2-Oxoglutarate. Reaction R01197. No gene is listed for this step.
(9) 2-Oxoglutarate => Isocitrate. Isocitrate + NADP+ <=> 2-Oxoglutarate + CO2 + NADPH + H+ (R00267, EC 1.1.1.42). Catalysed by isocitrate dehydrogenase: icd (CDES_03395).
(10) Isocitrate => cis-Aconitate. Isocitrate <=> cis-Aconitate + H2O (R01900, EC 4.2.1.3). Catalysed by aconitate hydratase: acn (CDES_07405).
(11) cis-Aconitate => Citrate. Citrate <=> cis-Aconitate + H2O (R01325, EC 4.2.1.3). Catalysed by aconitate hydratase: acn.
(12) Citrate => (3S)-Citryl-CoA. Reaction R01322. No gene is listed for this step.
(13) (3S)-Citryl-CoA => Oxaloacetate + Acetyl-CoA. Reaction R00354. No gene is listed for this step.

[Further reactions]
Acetoacetyl-CoA => Acetyl-CoA. 2 Acetyl-CoA <=> CoA + Acetoacetyl-CoA (R00238, EC 2.3.1.9). Catalysed by acetyl-CoA C-acetyltransferase: CDES_05705, CDES_10880, thlA (CDES_13950).
10-Formyltetrahydrofolate => 5,10-Methenyltetrahydrofolate. 5,10-Methenyltetrahydrofolate + H2O <=> 10-Formyltetrahydrofolate + H+ (R01655, EC 3.5.4.9). Catalysed by methylenetetrahydrofolate dehydrogenase (NADP+) / methenyltetrahydrofolate cyclohydrolase: folD (CDES_03325).
5,10-Methenyltetrahydrofolate => 5,10-Methylenetetrahydrofolate. 5,10-Methylenetetrahydrofolate + NADP+ <=> 5,10-Methenyltetrahydrofolate + NADPH (R01220, EC 1.5.1.5). Catalysed by methylenetetrahydrofolate dehydrogenase (NADP+) / methenyltetrahydrofolate cyclohydrolase: folD.
5,10-Methylenetetrahydrofolate => 5-Methyltetrahydrofolate. 5-Methyltetrahydrofolate + NAD+ <=> 5,10-Methylenetetrahydrofolate + NADH + H+ (R07168, EC 1.5.1.54). Catalysed by methylenetetrahydrofolate reductase (NADH): CDES_09845.

[Modules complete in this genome]
Phosphate acetyltransferase-acetate kinase pathway, acetyl-CoA => acetate (M00579)
